Nitrogen metabolism in Vagococcus vulneris
Subsystem of 1977869.3 (emmamglass/ProbioticsAndWomensHealth), a genome-scale metabolic model of Vagococcus vulneris. It holds 4 reactions and 11 genes.
The model file names no subsystems; reactions are grouped by the subsystem or pathway that their identifiers have in BiGG, VMH, KEGG or MetaCyc, so a group may be only a fragment of its pathway.
The model names genes by KEGG entries, such as vpi:BW732_00445. These are probably homologs, not this organism's own genes.

1. ATP:carbamate phosphotransferase, EC 2.7.2.2
   Carbamate + ATP ⇌ ADP + Carbamoylphosphate  (cytosol)
   Genes: haxi:HAALTHF_04080n or vpi:BW732_00445 or vpi:BW732_00440

2. reduced ferredoxin:dinitrogen oxidoreductase (ATP-hydrolysing), EC 1.18.6.1
   N2 + 16 H2O + 16 ATP + 8 Reducedferredoxin ⇌ 16 ADP + 16 Phosphate + 2 NH3 + 6 H+ + 8 Oxidizedferredoxin + H2  (cytosol)
   Genes: mig:Metig_1419

3. ethylnitronate:oxygen 2-oxidoreductase (nitrite-forming), EC 1.13.12.16
   Ethylnitronate + O2 + H+ + FMNH2 ⇌ H2O + FMN + Acetaldehyde + Nitrite  (cytosol)
   Genes: fmo:C4N19_06370 or amic:Ami3637_09295

4. ammonium-hydroxide:NADP+ oxidoreductase, EC 1.7.1.4
   Nitrite + 3 NADH + 4 H+ → NH4OH + H2O + 3 NAD  (cytosol)
   Genes: hho:HydHO_0972 or hpk:Hprae_0884 or drt:Dret_1495 or tma:TM0754 or baci:B1NLA3E_13265

Genes: haxi:HAALTHF_04080n, vpi:BW732_00445, vpi:BW732_00440, hho:HydHO_0972, hpk:Hprae_0884, drt:Dret_1495, tma:TM0754, baci:B1NLA3E_13265, mig:Metig_1419, fmo:C4N19_06370, amic:Ami3637_09295